L-tyrosine biosynthesis in Moritella marina ATCC 15381

Class: Amino-acid biosynthesis. Proteins placed by automatic annotation (unreviewed entries).

Sub-pathway: (4-hydroxyphenyl)pyruvate from prephenate (NAD(+) route)
Step 1 of 1: prephenate dehydrogenase (EC 1.3.1.12); chorismate mutase (EC 5.4.99.5). Genes: tyrA (FR932_00950, A0A5J6WH37)
  prephenate + NAD(+) = 3-(4-hydroxyphenyl)pyruvate + CO2 + NADH [RHEA:13869]
  chorismate = prephenate [RHEA:13897]
